Tetrahydrofolate biosynthesis in Pseudidiomarina insulisalsae

Class: Cofactor biosynthesis. Proteins placed by automatic annotation (unreviewed entries).

Sub-pathway: 2-amino-4-hydroxy-6-hydroxymethyl-7,8-dihydropteridine diphosphate from 7,8-dihydroneopterin triphosphate
Step 3 of 4: dihydroneopterin aldolase (EC 4.1.2.25); 7,8-dihydroneopterin epimerase (EC 5.1.99.8). Genes: folB (CWI71_06415, A0A432YHT9)
  7,8-dihydroneopterin = 6-hydroxymethyl-7,8-dihydropterin + glycolaldehyde [RHEA:10540]
  7,8-dihydroneopterin = 7,8-dihydromonapterin [RHEA:45328]

Sub-pathway: 7,8-dihydrofolate from 2-amino-4-hydroxy-6-hydroxymethyl-7,8-dihydropteridine diphosphate and 4-aminobenzoate
Step 1 of 2: dihydropteroate synthase (EC 2.5.1.15). Genes: folP (CWI71_08335, A0A432YEQ7)
  (7,8-dihydropterin-6-yl)methyl diphosphate + 4-aminobenzoate = 7,8-dihydropteroate + diphosphate [RHEA:19949]
Step 2 of 2: tetrahydrofolate synthase (EC 6.3.2.17); dihydrofolate synthase (EC 6.3.2.12). Genes: CWI71_06125 (A0A432YM11)
  (6S)-5,6,7,8-tetrahydrofolyl-(gamma-L-Glu)(n) + L-glutamate + ATP = (6S)-5,6,7,8-tetrahydrofolyl-(gamma-L-Glu)(n+1) + ADP + phosphate + H(+) [RHEA:10580]
  7,8-dihydropteroate + L-glutamate + ATP = 7,8-dihydrofolate + ADP + phosphate + H(+) [RHEA:23584]
  (6R)-5,10-methylenetetrahydrofolyl-(gamma-L-Glu)(n) + L-glutamate + ATP = (6R)-5,10-methylenetetrahydrofolyl-(gamma-L-Glu)(n+1) + ADP + phosphate + H(+) [RHEA:51912]
  10-formyltetrahydrofolyl-(gamma-L-Glu)(n) + L-glutamate + ATP = 10-formyltetrahydrofolyl-(gamma-L-Glu)(n+1) + ADP + phosphate + H(+) [RHEA:51904]

Sub-pathway: 5,6,7,8-tetrahydrofolate from 7,8-dihydrofolate
Step 1 of 1: dihydrofolate reductase (EC 1.5.1.3). Genes: CWI71_03575 (A0A432YNU3)
  (6S)-5,6,7,8-tetrahydrofolate + NADP(+) = 7,8-dihydrofolate + NADPH + H(+) [RHEA:15009]

Not placed at a step:
Other members. Genes: folK (CWI71_11520, A0A432YAB1), folK (CWI71_06420, A0A432YHR9), folK (CWI71_04415, A0A432YM82)
